A KEGG organism pathway
Organism: Mycoplasma capricolum subsp. capripneumoniae F38 (Prokaryotes > Bacteria > Mycoplasmatota > Mycoplasma)
Derived from the reference map by orthology, which does not show that the pathway is active here.

Reactions
  D-Fructose 6-phosphate <=> D-Mannose 6-phosphate. D-Mannose 6-phosphate <=> D-Fructose 6-phosphate (R00772, EC 5.3.1.8). Catalysed by mannose-6-phosphate isomerase: yvyI (MCCPF38_00567).
  D-Fructose 6-phosphate => D-Fructose 1,6-bisphosphate. ATP + D-Fructose 6-phosphate <=> ADP + D-Fructose 1,6-bisphosphate (R00756, EC 2.7.1.11). Catalysed by 6-phosphofructokinase 1: pfkA (MCCPF38_00277).
  D-Fructose 1,6-bisphosphate <=> D-Glyceraldehyde 3-phosphate. D-Fructose 1,6-bisphosphate <=> Glycerone phosphate + D-Glyceraldehyde 3-phosphate (R01068, EC 4.1.2.13). Catalysed by fructose-bisphosphate aldolase, class II: fba (MCCPF38_00164).
  D-Glyceraldehyde 3-phosphate <=> Glycerone phosphate (R01015, EC 5.3.1.1). Catalysed by triosephosphate isomerase (TIM): tpiA (MCCPF38_00877).
  D-Fructose 1-phosphate <=> Glycerone phosphate + D-Glyceraldehyde (R02568, EC 4.1.2.13). Catalysed by fructose-bisphosphate aldolase, class II: fba.
  D-Fructose 1-phosphate => D-Fructose 1,6-bisphosphate. ATP + D-Fructose 1-phosphate <=> ADP + D-Fructose 1,6-bisphosphate (R13203, EC 2.7.1.56). Catalysed by 1-phosphofructokinase: lacC_1 (MCCPF38_00713), lacC_2 (MCCPF38_01002).
  D-Fructose => D-Fructose 1-phosphate. Protein N(pi)-phospho-L-histidine + D-Fructose <=> Protein histidine + D-Fructose 1-phosphate (R03232, EC 2.7.1.202). Catalysed by fructose PTS system EIIBC or EIIC component: fruA (MCCPF38_01003).
  Sorbitol 6-phosphate <=> D-Fructose 6-phosphate. Sorbitol 6-phosphate + NAD+ <=> D-Fructose 6-phosphate + NADH + H+ (R07133, EC 1.1.1.140). Catalysed by sorbitol-6-phosphate 2-dehydrogenase: srlD (MCCPF38_00033).
  D-Allose 6-phosphate <=> D-Allulose 6-phosphate (R09030, EC 5.3.1.6). Catalysed by ribose 5-phosphate isomerase B: rpiB (MCCPF38_00096).
  D-Mannitol 1-phosphate <=> D-Fructose 6-phosphate. D-Mannitol 1-phosphate + NAD+ <=> D-Fructose 6-phosphate + NADH + H+ (R00758, EC 1.1.1.17). Catalysed by mannitol-1-phosphate 5-dehydrogenase: mtlD_2 (MCCPF38_00037).
  Mannitol => D-Mannitol 1-phosphate. Protein N(pi)-phospho-L-histidine + Mannitol <=> Protein histidine + D-Mannitol 1-phosphate (R02704, EC 2.7.1.197). Catalysed by mannitol PTS system EIIA component: mtlF_1 (MCCPF38_00034), mtlF_2 (MCCPF38_00550); mannitol PTS system EIICBA or EIICB component: mtlA_1 (MCCPF38_00031), mtlA_3 (MCCPF38_00549).

This pathway is Fructose and mannose metabolism - Mycoplasma capricolum subsp. capripneumoniae F38.
KEGG pathway mcap00051
Class: Metabolism > Carbohydrate metabolism
